# Amino acid metabolism > biosynthesis > glutamate family > glutamate-derived amino acids

Organism: Oryza sativa ssp. indica
Source: MapMan bin assignment (PLAZA 5.0)

Amino acid metabolism > biosynthesis > glutamate family > glutamate-derived amino acids > ornithine (9):
OsR498G0204572900.01, OsR498G0305689200.01, OsR498G0306262000.01, OsR498G0306568200.01, OsR498G0409033700.01, OsR498G0509663100.01, OsR498G0714240000.01, OsR498G0714654200.01, OsR498G1018971300.01

Amino acid metabolism > biosynthesis > glutamate family > glutamate-derived amino acids > arginine (5):
- OsR498G0101368900.01
- OsR498G0204614500.01
- OsR498G0204625500.01
- OsR498G0305786100.01
- OsR498G1221171700.01

Amino acid metabolism > biosynthesis > glutamate family > glutamate-derived amino acids > gamma-aminobutyrate (GABA) (5):
- OsR498G0408659400.01
- OsR498G0305530900.01
- OsR498G0408661100.01
- OsR498G0306946900.01
- OsR498G0816265000.01

Amino acid metabolism > biosynthesis > glutamate family > glutamate-derived amino acids > proline (4):
OsR498G0510976400.01 OsR498G0306653600.01 OsR498G0102331100.01 OsR498G0102693800.01

Identifier: 4.1.1.1
Parent bin: Amino acid metabolism > biosynthesis > glutamate family
Child terms with annotated genes: Amino acid metabolism > biosynthesis > glutamate family > glutamate-derived amino acids > ornithine (9); Amino acid metabolism > biosynthesis > glutamate family > glutamate-derived amino acids > arginine (5); Amino acid metabolism > biosynthesis > glutamate family > glutamate-derived amino acids > gamma-aminobutyrate (GABA) (5); Amino acid metabolism > biosynthesis > glutamate family > glutamate-derived amino acids > proline (4)
